Propanoate degradation in Enterobacter cloacae subsp. cloacae ATCC 13047

Class: Organic acid metabolism. Proteins placed by automatic annotation (unreviewed entries).

Member: aconitate hydratase (EC 4.2.1.3); 2-methylisocitrate dehydratase (EC 4.2.1.99). Genes: ECL_00918 (A0A0H3CH53)
  citrate = D-threo-isocitrate [RHEA:10336]
  (2S,3R)-3-hydroxybutane-1,2,3-tricarboxylate = 2-methyl-cis-aconitate + H2O [RHEA:17941]
